Ribosome 50S subunit in Xylanimonas cellulosilytica DSM 15894

Genome GCF_000024965.1 (Actinomycetota); 33 of 33 orthologous groups present.

- RplA, Ribosomal protein L1 (COG0081): XCEL_RS03080 (WP_012877396.1, 238 aa)
- RplB, Ribosomal protein L2 (COG0090): XCEL_RS03165 (WP_012877413.1, 278 aa)
- RplC, Ribosomal protein L3 (COG0087): XCEL_RS03150 (WP_012877410.1, 217 aa)
- RplD, Ribosomal protein L4 (COG0088): XCEL_RS03155 (WP_012877411.1, 232 aa)
- RplE, Ribosomal protein L5 (COG0094): XCEL_RS03210 (WP_012877421.1, 191 aa)
- RplF, Ribosomal protein L6P/L9E (COG0097): XCEL_RS03225 (WP_012877424.1, 178 aa)
- RplI, Ribosomal protein L9 (COG0359): XCEL_RS16820 (WP_012880091.1, 151 aa)
- RplJ, Ribosomal protein L10 (COG0244): XCEL_RS03105 (WP_012877401.1, 173 aa)
- RplK, Ribosomal protein L11 (COG0080): XCEL_RS03075 (WP_012877395.1, 143 aa)
- RplL, Ribosomal protein L7/L12 (COG0222): XCEL_RS03110 (WP_012877402.1, 127 aa), XCEL_RS08825 (WP_012878520.1, 98 aa)
- RplM, Ribosomal protein L13 (COG0102): XCEL_RS03320 (WP_012877442.1, 149 aa)
- RplN, Ribosomal protein L14 (COG0093): XCEL_RS03200 (WP_012877419.1, 122 aa)
- RplO, Ribosomal protein L15 (COG0200): XCEL_RS03245 (WP_012877428.1, 163 aa)
- RplP, Ribosomal protein L16/L10AE (COG0197): XCEL_RS03185 (WP_012877416.1, 139 aa)
- RplQ, Ribosomal protein L17 (COG0203): XCEL_RS03290 (WP_012877436.1, 178 aa)
- RplR, Ribosomal protein L18 (COG0256): XCEL_RS03230 (WP_012877425.1, 123 aa)
- RplS, Ribosomal protein L19 (COG0335): XCEL_RS05880 (WP_012877944.1, 117 aa)
- RplT, Ribosomal protein L20 (COG0292): XCEL_RS06620 (WP_012878091.1, 128 aa)
- RplU, Ribosomal protein L21 (COG0261): XCEL_RS11365 (WP_012879020.1, 102 aa)
- RplV, Ribosomal protein L22 (COG0091): XCEL_RS03175 (WP_012877414.1, 122 aa)
- RplW, Ribosomal protein L23 (COG0089): XCEL_RS03160 (WP_012877412.1, 100 aa)
- RplX, Ribosomal protein L24 (COG0198): XCEL_RS03205 (WP_012877420.1, 113 aa)
- RplY, Ribosomal protein L25 (general stress protein Ctc) (COG1825): XCEL_RS13625 (WP_012879461.1, 199 aa)
- RpmA, Ribosomal protein L27 (COG0211): XCEL_RS11360 (WP_012879019.1, 86 aa)
- RpmB, Ribosomal protein L28 (COG0227): XCEL_RS11470 (WP_012879041.1, 63 aa)
- RpmC, Ribosomal protein L29 (COG0255): XCEL_RS03190 (WP_012877417.1, 78 aa)
- RpmD, Ribosomal protein L30/L7E (COG1841): XCEL_RS03240 (WP_012877427.1, 60 aa)
- RpmE, Ribosomal protein L31 (COG0254): XCEL_RS12385 (WP_012879217.1, 71 aa)
- RpmF, Ribosomal protein L32 (COG0333): XCEL_RS11435 (WP_012879034.1, 64 aa)
- RpmG, Ribosomal protein L33 (COG0267): XCEL_RS03000 (WP_012877381.1, 56 aa)
- RpmH, Ribosomal protein L34 (COG0230): XCEL_RS16950 (WP_012880118.1, 45 aa)
- RpmI, Ribosomal protein L35 (COG0291): XCEL_RS06615 (WP_012878090.1, 64 aa)
- RpmJ, Ribosomal protein L36 (COG0257): XCEL_RS03270 (WP_009740505.1, 37 aa)
